# Protein homeostasis > ubiquitin-proteasome system > 26S proteasome > 19S regulatory particle > non-ATPase components > regulatory component RPN7

Organism: Triticum aestivum
Source: MapMan bin assignment (PLAZA 5.0)

Genes assigned to this bin (6):
- LOC123045802 (26S proteasome non-ATPase regulatory subunit 6)
- TraesCS2A03G0840500
- LOC123127611 (26S proteasome non-ATPase regulatory subunit 6)
- LOC123053681 (26S proteasome non-ATPase regulatory subunit 6)
- LOC123144716 (26S proteasome non-ATPase regulatory subunit 6)
- LOC123137375 (26S proteasome non-ATPase regulatory subunit 6)

Identifier: 19.2.5.2.2.6
Parent bin: Protein homeostasis > ubiquitin-proteasome system > 26S proteasome > 19S regulatory particle > non-ATPase components
